Ribosome 30S subunit in Maliibacterium massiliense Marseille-P3954

Genome GCF_900604345.1 (Clostridia); 20 of 21 orthologous groups present.

- RpsA, Ribosomal protein S1 (COG0539): ED704_RS11605 (WP_122013559.1, 739 aa)
- RpsB, Ribosomal protein S2 (COG0052): ED704_RS00310 (WP_122011603.1, 238 aa)
- RpsC, Ribosomal protein S3 (COG0092): ED704_RS07235 (WP_122012799.1, 225 aa)
- RpsD, Ribosomal protein S4 or related protein (COG0522): ED704_RS07345 (WP_122012820.1, 207 aa)
- RpsE, Ribosomal protein S5 (COG0098): ED704_RS07290 (WP_122012810.1, 167 aa)
- RpsF, Ribosomal protein S6 (COG0360): ED704_RS03265 (WP_122012122.1, 100 aa)
- RpsG, Ribosomal protein S7 (COG0049): ED704_RS07185 (WP_122012789.1, 156 aa)
- RpsH, Ribosomal protein S8 (COG0096): ED704_RS07275 (WP_122012807.1, 132 aa)
- RpsI, Ribosomal protein S9 (COG0103): ED704_RS07385 (WP_122012828.1, 130 aa)
- RpsJ, Ribosomal protein S10 (COG0051): ED704_RS07200 (WP_122012792.1, 102 aa)
- RpsK, Ribosomal protein S11 (COG0100): ED704_RS07340 (WP_122012819.1, 134 aa)
- RpsL, Ribosomal protein S12 (COG0048): ED704_RS07180 (WP_122012788.1, 125 aa)
- RpsM, Ribosomal protein S13 (COG0099): ED704_RS07335 (WP_122012818.1, 123 aa)
- RpsN, Ribosomal protein S14 (COG0199): ED704_RS07270 (WP_122012806.1, 61 aa)
- RpsO, Ribosomal protein S15P/S13E (COG0184): ED704_RS00210 (WP_122011584.1, 87 aa)
- RpsP, Ribosomal protein S16 (COG0228): ED704_RS11185 (WP_122013483.1, 82 aa)
- RpsQ, Ribosomal protein S17 (COG0186): ED704_RS07250 (WP_122012802.1, 87 aa)
- RpsS, Ribosomal protein S19 (COG0185): ED704_RS07225 (WP_122012797.1, 92 aa)
- RpsT, Ribosomal protein S20 (COG0268): ED704_RS01190 (WP_122013573.1, 87 aa)
- RpsU, Ribosomal protein S21 (COG0828): ED704_RS01900 (WP_122011879.1, 57 aa)
Not found in this genome: RpsR (COG0238)
